Organism: Hoylesella shahii DSM 15611 = JCM 12083. Proteins placed by automatic annotation (unreviewed entries).

Sub-pathway: agmatine from L-arginine
Step 1 of 1: arginine decarboxylase (EC 4.1.1.19). Genes: speA (EJ73_01620, A0A318HT42)
  L-arginine + H(+) = agmatine + CO2 [RHEA:17641]

Pathway: agmatine biosynthesis (amine and polyamine biosynthesis) in Hoylesella shahii DSM 15611 = JCM 12083.
